Pathway: Two-component system - Mycolicibacter virginiensis
KEGG pathway mvm02020
Organism: Mycolicibacter virginiensis (Prokaryotes > Bacteria > Actinomycetota > Mycolicibacter)
Projected from a reference pathway through KEGG orthologs, so not all of it need apply to this organism.
Class: Environmental Information Processing > Signal transduction

Two-component signal transduction systems enable bacteria to sense, respond, and adapt to changes in their environment or in their intracellular state. Each two-component system consists of a sensor protein-histidine kinase (HK) and a response regulator (RR). In the prototypical two-component pathway, the sensor HK phosphorylates its own conserved His residue in response to a signal(s) in the environment. Subsequently, the phosphoryl group of HK is transferred onto a specific Asp residue on the RR. The activated RR can then effect changes in cellular physiology, often by regulating gene expression. Two-component pathways thus often enable cells to sense and respond to stimuli by inducing changes in transcription.

Interactions and regulation (reference wiring, genes placed by orthology):
  Key: -> activation, -| inhibition, => induced expression, =| repressed expression, --- binding, -+- dissociation, ..> indirect effect, -/- lost interaction, ... state change.
  Orthophosphate is linked to MJO54_02790 [senX3] (relation type not given)
  MJO54_02790 [senX3] -> regX (phosphorylation)
  regX => pstS; MJO54_02790 [senX3]
  Potassium cation -> MJO54_05605 [kdpD]/MJO54_05620 [kdpD]
  MJO54_05605 [kdpD]/MJO54_05620 [kdpD] -> MJO54_05615 [kdpE] (phosphorylation)
  MJO54_05615 [kdpE] => kdpA; MJO54_05600 [kdpC]
  MJO54_05270 [mprB] -> MJO54_05265 [mprA] (phosphorylation)
  MJO54_05265 [mprA] => MJO54_05275 [pepD]
  CO is linked to MJO54_16935 [devS] (relation type not given)
  MJO54_16935 [devS] -> MJO54_16930 [devR] (phosphorylation)
  Nitric oxide is linked to MJO54_16935 [devS] (relation type not given)
  Oxygen is linked to MJO54_04445 [prrB] (relation type not given)
  MJO54_04445 [prrB] -> MJO54_04450 [prrA] (phosphorylation)
  MJO54_21345 [trcS] -> MJO54_21340 [trcR] (phosphorylation)
  mtrB -> mtrA (phosphorylation)
  mtrA => dnaA

Genes:
  MJO54_02790: ATP-binding protein [K07768; EC 2.7.13.3]
  regX (MJO54_02795): two-component sensory transduction protein RegX [K07776]
  pstS (MJO54_17120): phosphate ABC transporter substrate-binding protein PstS [K02040]
  pstS (MJO54_18960): phosphate ABC transporter substrate-binding protein PstS [K02040]
  pstS (MJO54_19880): phosphate ABC transporter substrate-binding protein PstS [K02040]
  pstS (MJO54_19900): phosphate ABC transporter substrate-binding protein PstS [K02040]
  pstS (MJO54_19925): phosphate ABC transporter substrate-binding protein PstS [K02040]
  pstS (MJO54_05910): phosphate ABC transporter substrate-binding protein PstS [K02040]
  MJO54_06775: trypsin-like peptidase domain-containing protein [K04771; EC 3.4.21.107]
  MJO54_05605: sensor histidine kinase KdpD [K07646; EC 2.7.13.3]
  MJO54_05620: sensor histidine kinase KdpD [K07646; EC 2.7.13.3]
  MJO54_05615: response regulator [K07667]
  kdpA (MJO54_05590): potassium-transporting ATPase subunit KdpA [K01546]
  MJO54_05600: potassium-transporting ATPase subunit C [K01548]
  MJO54_12630: heme A synthase [K02259; EC 1.17.99.9]
  MJO54_05270: HAMP domain-containing histidine kinase [K07653; EC 2.7.13.3]
  MJO54_05265: response regulator transcription factor [K07669]
  MJO54_05275: trypsin-like peptidase domain-containing protein [K08372; EC 3.4.21.-]
  mtrB (MJO54_16950): MtrAB system histidine kinase MtrB [K07654; EC 2.7.13.3]
  mtrA (MJO54_16955): two-component system response regulator MtrA [K07670]
  dnaA (MJO54_00005): chromosomal replication initiator protein DnaA [K02313]
  MJO54_04445: HAMP domain-containing histidine kinase [K07655; EC 2.7.13.3]
  MJO54_04450: response regulator transcription factor [K07671]
  MJO54_21345: HAMP domain-containing histidine kinase [K07656; EC 2.7.13.3]
  MJO54_21340: response regulator transcription factor [K07672]
  MJO54_11400: D-alanyl-D-alanine dipeptidase [K08641; EC 3.4.13.22]
  MJO54_06805: CoA ester lyase [K01644; EC 4.1.3.34]
  MJO54_07715: CoA ester lyase [K01644; EC 4.1.3.34]
  MJO54_06860: NADP-dependent malic enzyme [K00027; EC 1.1.1.38]
  MJO54_10815: NAD-dependent malic enzyme [K00027; EC 1.1.1.38]
  MJO54_06525: nitrate reductase subunit alpha [K00370; EC 1.7.5.1, 1.7.99.-]
  narH (MJO54_06530): nitrate reductase subunit beta [K00371; EC 1.7.5.1, 1.7.99.-]
  narI (MJO54_06540): respiratory nitrate reductase subunit gamma [K00374; EC 1.7.5.1, 1.7.99.-]
  narJ (MJO54_06535): nitrate reductase molybdenum cofactor assembly chaperone [K00373]
  MJO54_05135: histidine kinase [K07675; EC 2.7.13.3]
  MJO54_16935: GAF domain-containing sensor histidine kinase [K07682; EC 2.7.13.3]
  MJO54_16930: response regulator transcription factor [K07695]
  MJO54_21445: TadA family conjugal transfer-associated ATPase [K02283; EC 7.4.2.8]
  MJO54_21440: type II secretion system F family protein [K12510]
  MJO54_15065: P-II family nitrogen regulator [K04751]
  glnA (MJO54_22850): type I glutamate--ammonia ligase [K01915; EC 6.3.1.2]
  glnA (MJO54_09430): type I glutamate--ammonia ligase [K01915; EC 6.3.1.2]
  glnA (MJO54_09455): type I glutamate--ammonia ligase [K01915; EC 6.3.1.2]
  MJO54_14745: glutamine synthetase family protein [K01915; EC 6.3.1.2]
  MJO54_16510: TIGR00366 family protein [K02106]
  MJO54_20760: steroid 3-ketoacyl-CoA thiolase [K00626; EC 2.3.1.9]
  MJO54_20845: acetyl-CoA C-acetyltransferase [K00626; EC 2.3.1.9]
  MJO54_19270: thiolase family protein [K00626; EC 2.3.1.9]
  MJO54_20625: thiolase domain-containing protein [K00626; EC 2.3.1.9]
  MJO54_01145: acetyl-CoA C-acetyltransferase [K00626; EC 2.3.1.9]
  MJO54_04245: acetyl-CoA C-acetyltransferase [K00626; EC 2.3.1.9]
  MJO54_05055: acetyl-CoA acetyltransferase [K00626; EC 2.3.1.9]
  MJO54_05850: acetyl-CoA C-acetyltransferase [K00626; EC 2.3.1.9]
  MJO54_07340: acetyl-CoA C-acetyltransferase [K00626; EC 2.3.1.9]
  MJO54_10865: acetyl-CoA C-acetyltransferase [K00626; EC 2.3.1.9]
  MJO54_11195: acetyl-CoA acetyltransferase [K00626; EC 2.3.1.9]
  MJO54_05765: cation:dicarboxylase symporter family transporter [K11103]
  MJO54_17490: PAS domain S-box protein [K13924; EC 2.1.1.80, 3.1.1.61]
  MJO54_17480: chemotaxis protein CheB [K03412; EC 3.1.1.61, 3.5.1.44]
  crp (MJO54_21510): cAMP-activated global transcriptional regulator CRP [K10914]
  glsA (MJO54_07310): glutaminase A [K01425; EC 3.5.1.2]
  MJO54_23040: cytochrome ubiquinol oxidase subunit I [K00425; EC 7.1.1.7]
  cydB (MJO54_23045): cytochrome d ubiquinol oxidase subunit II [K00426; EC 7.1.1.7]
  MJO54_09250: low molecular weight phosphotyrosine protein phosphatase [K25307; EC 3.1.3.48]
  MJO54_15120: glycoside hydrolase family 6 protein [K01179; EC 3.2.1.4]
